A KEGG organism pathway
Organism: Bacillus methanolicus (Prokaryotes > Bacteria > Bacilli > Bacillus)
Derived from the reference map by orthology, which does not show that the pathway is active here.

[Reaction sequence 1]
Step 1: alpha-D-Glucose => alpha-D-Glucose 6-phosphate. ATP + alpha-D-Glucose <=> ADP + alpha-D-Glucose 6-phosphate (R01786, EC 2.7.1.2). Catalysed by glucokinase: glcK (BMMGA3_11670).
Step 2: alpha-D-Glucose 6-phosphate <=> D-Fructose 6-phosphate (R13199, EC 5.3.1.9). Catalysed by glucose-6-phosphate isomerase: pgi (BMMGA3_14045).
Step 3: D-Fructose 6-phosphate => D-Fructose 1,6-bisphosphate. ATP + D-Fructose 6-phosphate <=> ADP + D-Fructose 1,6-bisphosphate (R00756, EC 2.7.1.11). Catalysed by 6-phosphofructokinase 1: pfkP (BMMGA3_17235), pfkC (BMMGA3_13085).
Step 4: D-Fructose 1,6-bisphosphate <=> Glycerone phosphate + D-Glyceraldehyde 3-phosphate (R01068, EC 4.1.2.13). Catalysed by fructose-bisphosphate aldolase, class II: fbaP (BMMGA3_17215), fbaC (BMMGA3_16125); fructose-bisphosphate aldolase / 2-amino-3,7-dideoxy-D-threo-hept-6-ulosonate synthase: BMMGA3_07340.
Step 5: Glycerone phosphate <=> D-Glyceraldehyde 3-phosphate. D-Glyceraldehyde 3-phosphate <=> Glycerone phosphate (R01015, EC 5.3.1.1). Catalysed by triosephosphate isomerase (TIM): tpiA (BMMGA3_14650).
Step 6: D-Glyceraldehyde 3-phosphate <=> 3-Phospho-D-glyceroyl phosphate. D-Glyceraldehyde 3-phosphate + Orthophosphate + NAD+ <=> 3-Phospho-D-glyceroyl phosphate + NADH + H+ (R01061, EC 1.2.1.12, 1.2.1.59). Catalysed by glyceraldehyde 3-phosphate dehydrogenase (phosphorylating): gap (BMMGA3_14660); glyceraldehyde-3-phosphate dehydrogenase (NAD(P)+) (phosphorylating): gapB (BMMGA3_13005). Alternatively: D-Glyceraldehyde 3-phosphate + Orthophosphate + NADP+ <=> 3-Phospho-D-glyceroyl phosphate + NADPH + H+ (R01063, EC 1.2.1.59). Catalysed by glyceraldehyde-3-phosphate dehydrogenase (NAD(P)+) (phosphorylating): gapB.
Step 7: 3-Phospho-D-glyceroyl phosphate <=> 3-Phospho-D-glycerate. ATP + 3-Phospho-D-glycerate <=> ADP + 3-Phospho-D-glyceroyl phosphate (R01512, EC 2.7.2.3). Catalysed by phosphoglycerate kinase: pgk (BMMGA3_14655).
Step 8: 3-Phospho-D-glycerate <=> 2-Phospho-D-glycerate. 2-Phospho-D-glycerate <=> 3-Phospho-D-glycerate (R01518, EC 5.4.2.12). Catalysed by 2,3-bisphosphoglycerate-independent phosphoglycerate mutase: gpmI (BMMGA3_14645).
Step 9: 2-Phospho-D-glycerate <=> Phosphoenolpyruvate. 2-Phospho-D-glycerate <=> Phosphoenolpyruvate + H2O (R00658, EC 4.2.1.11). Catalysed by enolase 1/2/3: eno (BMMGA3_14640).
Step 10: Phosphoenolpyruvate => Pyruvate. ATP + Pyruvate <=> ADP + Phosphoenolpyruvate (R00200, EC 2.7.1.40). Catalysed by pyruvate kinase: pyk (BMMGA3_13080).

[Reaction sequence 2]
Step 1: Oxaloacetate => Phosphoenolpyruvate. ATP + Oxaloacetate <=> ADP + Phosphoenolpyruvate + CO2 (R00341, EC 4.1.1.49). Catalysed by phosphoenolpyruvate carboxykinase (ATP): pckA (BMMGA3_13575).
Step 2: Phosphoenolpyruvate <=> 2-Phospho-D-glycerate. Reaction R00658 (eno), as in step 9 of reaction sequence 1.
Step 3: 2-Phospho-D-glycerate <=> 3-Phospho-D-glycerate. Reaction R01518 (gpmI), as in step 8 of reaction sequence 1.
Step 4: 3-Phospho-D-glycerate <=> 3-Phospho-D-glyceroyl phosphate. Reaction R01512 (pgk), as in step 7 of reaction sequence 1.
Step 5: 3-Phospho-D-glyceroyl phosphate <=> D-Glyceraldehyde 3-phosphate. Reaction R01061 (gap, gapB), as in step 6 of reaction sequence 1. Alternatively: Reaction R01063 (gapB), as in step 6 of reaction sequence 1.
Step 6: D-Glyceraldehyde 3-phosphate <=> Glycerone phosphate. Reaction R01015 (tpiA), as in step 5 of reaction sequence 1.
Step 7: Glycerone phosphate + D-Glyceraldehyde 3-phosphate <=> D-Fructose 1,6-bisphosphate. Reaction R01068 (fbaP, fbaC, BMMGA3_07340), as in step 4 of reaction sequence 1.
Step 8: D-Fructose 1,6-bisphosphate => D-Fructose 6-phosphate. D-Fructose 1,6-bisphosphate + H2O <=> D-Fructose 6-phosphate + Orthophosphate (R00762, EC 3.1.3.11). Catalysed by fructose-1,6-bisphosphatase II: glpXP (BMMGA3_17210), glpXC (BMMGA3_16110).

[Reaction sequence 3]
Step 1: Pyruvate + Thiamin diphosphate => 2-(alpha-Hydroxyethyl)thiamine diphosphate. Pyruvate + Thiamin diphosphate <=> 2-(alpha-Hydroxyethyl)thiamine diphosphate + CO2 (R00014, EC 1.2.4.1). Catalysed by pyruvate dehydrogenase E1 component subunit alpha: pdhA (BMMGA3_05295); pyruvate dehydrogenase E1 component subunit beta: pdhB (BMMGA3_05300).
Step 2: 2-(alpha-Hydroxyethyl)thiamine diphosphate + Enzyme N6-(lipoyl)lysine <=> [Dihydrolipoyllysine-residue acetyltransferase] S-acetyldihydrolipoyllysine + Thiamin diphosphate (R03270, EC 1.2.4.1). Catalysed by pyruvate dehydrogenase E1 component subunit alpha: pdhA; pyruvate dehydrogenase E1 component subunit beta: pdhB.
Step 3: [Dihydrolipoyllysine-residue acetyltransferase] S-acetyldihydrolipoyllysine <=> Acetyl-CoA + Enzyme N6-(dihydrolipoyl)lysine. Acetyl-CoA + Enzyme N6-(dihydrolipoyl)lysine <=> CoA + [Dihydrolipoyllysine-residue acetyltransferase] S-acetyldihydrolipoyllysine (R02569, EC 2.3.1.12). Catalysed by pyruvate dehydrogenase E2 component (dihydrolipoyllysine-residue acetyltransferase): pdhC (BMMGA3_05305).
Alternative to steps 1-3: Pyruvate => Acetyl-CoA. Pyruvate + CoA + NAD+ <=> Acetyl-CoA + CO2 + NADH + H+ (R00209, EC 1.2.1.104). Catalysed by pyruvate dehydrogenase E1 component subunit alpha: pdhA; pyruvate dehydrogenase E1 component subunit beta: pdhB; dihydrolipoyl dehydrogenase: pdhD (BMMGA3_05310), bfmBC (BMMGA3_11330); pyruvate dehydrogenase E2 component (dihydrolipoyllysine-residue acetyltransferase): pdhC. Alternatively: 2 Reduced ferredoxin + Acetyl-CoA + CO2 + 2 H+ <=> 2 Oxidized ferredoxin + Pyruvate + CoA (R01196, EC 1.2.7.11). Catalysed by 2-oxoglutarate/2-oxoacid ferredoxin oxidoreductase subunit alpha: korA (BMMGA3_06510); 2-oxoglutarate/2-oxoacid ferredoxin oxidoreductase subunit beta: korB (BMMGA3_06515).
Step 4: Enzyme N6-(dihydrolipoyl)lysine <=> Enzyme N6-(lipoyl)lysine. Enzyme N6-(dihydrolipoyl)lysine + NAD+ <=> Enzyme N6-(lipoyl)lysine + NADH + H+ (R07618, EC 1.8.1.4). Catalysed by dihydrolipoyl dehydrogenase: pdhD, bfmBC.

[Further reactions]
beta-D-Glucose => beta-D-Glucose 6-phosphate. ATP + beta-D-Glucose <=> ADP + beta-D-Glucose 6-phosphate (R01600, EC 2.7.1.2). Catalysed by glucokinase: glcK.
alpha-D-Glucose 6-phosphate <=> beta-D-Glucose 6-phosphate (R02739, EC 5.3.1.9). Catalysed by glucose-6-phosphate isomerase: pgi.
alpha-D-Glucose 6-phosphate <=> beta-D-Fructose 6-phosphate (R02740, EC 5.3.1.9). Catalysed by glucose-6-phosphate isomerase: pgi.
D-Glyceraldehyde 3-phosphate => 3-Phospho-D-glycerate. D-Glyceraldehyde 3-phosphate + NADP+ + H2O <=> 3-Phospho-D-glycerate + NADPH + H+ (R01058, EC 1.2.1.9). Catalysed by glyceraldehyde-3-phosphate dehydrogenase (NADP+): gapN (BMMGA3_15805).
Acetate => Acetyl-CoA. ATP + Acetate + CoA <=> AMP + Diphosphate + Acetyl-CoA (R00235, EC 6.2.1.1). Catalysed by acetyl-CoA synthetase: ytcI (BMMGA3_13235), acsA1 (BMMGA3_03050), acsA2 (BMMGA3_13300), BMMGA3_01845.
Acetaldehyde <=> Acetate. Acetaldehyde + NAD+ + H2O <=> Acetate + NADH + H+ (R00710, EC 1.2.1.3). Catalysed by aldehyde dehydrogenase (NAD+): dhaS2 (BMMGA3_08330), dhaS1 (BMMGA3_02490), aldY (BMMGA3_13285).
Ethanol <=> Acetaldehyde. Ethanol + NAD+ <=> Acetaldehyde + NADH + H+ (R00754, EC 1.1.1.1). Catalysed by alcohol dehydrogenase: mdh2 (BMMGA3_03335), mdh3 (BMMGA3_09375).
D-Glucose 1-phosphate <=> alpha-D-Glucose 6-phosphate (R00959, EC 5.4.2.2). Catalysed by phosphoglucomutase: pgcA (BMMGA3_03785).
D-Glucose => alpha-D-Glucose 6-phosphate. Protein N(pi)-phospho-L-histidine + D-Glucose <=> Protein histidine + alpha-D-Glucose 6-phosphate (R02738, EC 2.7.1.199). Catalysed by glucose PTS system EIICBA or EIICB component: ptsG (BMMGA3_01610).

The pathway described above: Glycolysis / Gluconeogenesis - Bacillus methanolicus
KEGG pathway bmet00010
Class: Metabolism > Carbohydrate metabolism

[Modules complete in this genome]
Glycolysis, core module involving three-carbon compounds (M00002)
Gluconeogenesis, oxaloacetate => fructose-6P (M00003)
Glycolysis (Embden-Meyerhof pathway), glucose => pyruvate (M00001)
Pyruvate oxidation, pyruvate => acetyl-CoA (M00307)
